IMP biosynthesis via salvage pathway in Chunga burmeisteri

Class: Purine metabolism. Proteins placed by automatic annotation (unreviewed entries).

Sub-pathway: IMP from hypoxanthine
Step 1 of 1: hypoxanthine phosphoribosyltransferase (EC 2.4.2.8). Genes: Prtfdc1 (CHUBUR_R09573, A0A7K5G6J2)
  IMP + diphosphate = hypoxanthine + 5-phospho-alpha-D-ribose 1-diphosphate [RHEA:17973]
Step 1 of 1: hypoxanthine phosphoribosyltransferase (EC 2.4.2.8). Genes: Hprt1_1 (CHUBUR_R03196, A0A7K5G8G3)
  IMP + diphosphate = hypoxanthine + 5-phospho-alpha-D-ribose 1-diphosphate [RHEA:17973]
  GMP + diphosphate = guanine + 5-phospho-alpha-D-ribose 1-diphosphate [RHEA:25424]

Not placed at a step:
Other members. Genes: Ampd1 (CHUBUR_R00120, A0A7K5GDN8), Ampd3 (CHUBUR_R11422, A0A7K5GPB9), Ampd2_0 (CHUBUR_R10400, A0A7K5H8B1)
